Pathway: Biotin metabolism - Natrarchaeobaculum aegyptiacum
KEGG pathway naj00780
Organism: Natrarchaeobaculum aegyptiacum (Prokaryotes > Archaea > Methanobacteriota > Natrarchaeobaculum)
The steps and any description are KEGG's general ones. This genome's genes are matched to them by orthology.
Class: Metabolism > Metabolism of cofactors and vitamins

Biotin biosynthesis, BioU pathway, pimeloyl-ACP/CoA => biotin (module M00950, complete in this genome)
1) Pimeloyl-[acyl-carrier protein] => 8-Amino-7-oxononanoate. Pimeloyl-[acyl-carrier protein] + L-Alanine <=> 8-Amino-7-oxononanoate + Acyl-carrier protein + CO2 (R10124, EC 2.3.1.47). Catalysed by 8-amino-7-oxononanoate synthase: B1756_14335.
2) New starting compound: Pimeloyl-CoA => 8-Amino-7-oxononanoate. Pimeloyl-CoA + L-Alanine <=> 8-Amino-7-oxononanoate + CoA + CO2 (R03210, EC 2.3.1.47). Catalysed by 8-amino-7-oxononanoate synthase: B1756_14335.
3) 8-Amino-7-oxononanoate => 8-Amino-7-(carboxyamino)nonanoate. 8-Amino-7-oxononanoate + Protein lysine + CO2 <=> 8-Amino-7-(carboxyamino)nonanoate + [Protein]-(S)-2-amino-6-oxohexanoate (R12935, EC 2.6.1.121). Catalysed by 8-amino-7-oxononanoate carboxylating dehydrogenase: B1756_14330.
4) 8-Amino-7-(carboxyamino)nonanoate => Dethiobiotin. 8-Amino-7-(carboxyamino)nonanoate + ATP <=> Dethiobiotin + ADP + Orthophosphate (R12934, EC 6.3.3.3). Catalysed by dethiobiotin synthetase: B1756_14340.
5) Dethiobiotin => Biotin. Dethiobiotin + Sulfur donor + 2 S-Adenosyl-L-methionine + 2 e- + 2 H+ <=> Biotin + 2 L-Methionine + 2 5'-Deoxyadenosine (R01078, EC 2.8.1.6). Catalysed by biotin synthase: B1756_14325.

Further reactions
3-Ketoglutaryl-[acp] methyl ester => 3-Hydroxyglutaryl-[acp] methyl ester. 3-Ketoglutaryl-[acp] methyl ester + NADPH + H+ <=> 3-Hydroxyglutaryl-[acp] methyl ester + NADP+ (R10116, EC 1.1.1.100). Catalysed by 3-oxoacyl-[acyl-carrier protein] reductase: B1756_11425, B1756_16775, B1756_00735, B1756_10385, B1756_01255, B1756_18080, B1756_17650.
3-Ketopimeloyl-[acp] methyl ester => 3-Hydroxypimeloyl-[acp] methyl ester. 3-Ketopimeloyl-[acp] methyl ester + NADPH + H+ <=> 3-Hydroxypimeloyl-[acp] methyl ester + NADP+ (R10120, EC 1.1.1.100). Catalysed by 3-oxoacyl-[acyl-carrier protein] reductase: B1756_11425, B1756_16775, B1756_00735, B1756_10385, B1756_01255, B1756_18080, B1756_17650.
7,8-Diaminononanoate => Dethiobiotin. ATP + 7,8-Diaminononanoate + CO2 <=> ADP + Orthophosphate + Dethiobiotin (R03182, EC 6.3.3.3). Catalysed by dethiobiotin synthetase: B1756_14340.
Biotin => Biotinyl-5'-AMP. ATP + Biotin <=> Diphosphate + Biotinyl-5'-AMP (R01074, EC 6.3.4.15). Catalysed by BirA family transcriptional regulator, biotin operon repressor / biotin---[acetyl-CoA-carboxylase] ligase: B1756_13170.
Biotinyl-5'-AMP => Holo-[carboxylase]. Biotinyl-5'-AMP + Apo-[carboxylase] <=> AMP + Holo-[carboxylase] (R05145, EC 6.3.4.15). Catalysed by BirA family transcriptional regulator, biotin operon repressor / biotin---[acetyl-CoA-carboxylase] ligase: B1756_13170.

Modules complete in this genome
Biotin biosynthesis, BioU pathway, pimeloyl-ACP/CoA => biotin (M00950)
